One subsystem of EMBL GEMs Simiduia agarivorans SA1 DSM 21679, a genome-scale metabolic model of Simiduia agarivorans SA1 DSM 21679: 5 reactions and 3 genes.
The model file names no subsystems; reactions are grouped by the subsystem or pathway that their identifiers have in BiGG, VMH, KEGG or MetaCyc, so a group may be only a fragment of its pathway.

1. Nicotinate-mononucleotide adenylyltransferase, EC 6.3.5.1
   ATP + Deamino-NAD+ + L-Glutamine + H2O -> AMP + L-Glutamate + H+ + NAD+ + Diphosphate  (cytosol)
   Genes: WP_015047076.1

2. Nicotinamide ribonucleotide phosphohydrolase, EC 3.1.3.5
   H2O + NMN -> Phosphate + N Ribosylnicotinamide C11H15N2O5  (cytosol)
   Genes: WP_015045445.1 or WP_015046034.1

3. Purine nucleoside phosphorylase, EC 2.4.2.1
   Phosphate + N Ribosylnicotinamide C11H15N2O5 <-> H+ + Nicotinamide + Alpha-D-Ribose 1-phosphate  (cytosol)

4. Nucleotide phosphatase, EC 2.4.2.1
   H+ + Nicotinate + Alpha-D-Ribose 1-phosphate -> Phosphate + Nicotinate D-ribonucleoside  (cytosol)

5. Nicotinate D-ribonucleotide synthase (ATP), EC 2.7.1.173
   ATP + Nicotinate D-ribonucleoside -> ADP + H+ + Nicotinate D-ribonucleotide  (cytosol)
   Genes: WP_015045445.1 or WP_015046034.1

Subsystem: NAD Metabolism